L-isoleucine biosynthesis in Vibrio brasiliensis LMG 20546

Class: Amino-acid biosynthesis. Proteins placed by automatic annotation (unreviewed entries).

Sub-pathway: 2-oxobutanoate from L-threonine
Step 1 of 1: threonine ammonia-lyase (EC 4.3.1.19). Genes: ilvA (VIBR0546_09022, E8LW21)
  L-threonine = 2-oxobutanoate + NH4(+) [RHEA:22108]

Sub-pathway: L-isoleucine from 2-oxobutanoate
Step 1 of 4: acetolactate synthase (EC 2.2.1.6). Genes: VIBR0546_15247 (E8LSQ5), ilvH (VIBR0546_15252, E8LSQ6), VIBR0546_09042 (E8LW25)
  2 pyruvate + H(+) = (2S)-2-acetolactate + CO2 [RHEA:25249]
Step 2 of 4: ketol-acid reductoisomerase (NADP(+)) (EC 1.1.1.86); ketol-acid reductoisomerase [NAD(P)(+)] (EC 1.1.1.383). Genes: ilvC (VIBR0546_10469, E8LUC4)
  (2R)-2,3-dihydroxy-3-methylbutanoate + NADP(+) = (2S)-2-acetolactate + NADPH + H(+) [RHEA:22068]
  (2R,3R)-2,3-dihydroxy-3-methylpentanoate + NADP(+) = (S)-2-ethyl-2-hydroxy-3-oxobutanoate + NADPH + H(+) [RHEA:13493]
Step 3 of 4: dihydroxy-acid dehydratase (EC 4.2.1.9). Genes: ilvD (VIBR0546_09027, E8LW22)
  (2R)-2,3-dihydroxy-3-methylbutanoate = 3-methyl-2-oxobutanoate + H2O [RHEA:24809]
  (2R,3R)-2,3-dihydroxy-3-methylpentanoate = (S)-3-methyl-2-oxopentanoate + H2O [RHEA:27694]
Step 4 of 4: branched-chain-amino-acid transaminase (EC 2.6.1.42). Genes: ilvE (VIBR0546_09032, E8LW23)
  L-valine + 2-oxoglutarate = 3-methyl-2-oxobutanoate + L-glutamate [RHEA:24813]
  L-leucine + 2-oxoglutarate = 4-methyl-2-oxopentanoate + L-glutamate [RHEA:18321]
  L-isoleucine + 2-oxoglutarate = (S)-3-methyl-2-oxopentanoate + L-glutamate [RHEA:24801]
